Pyruvate metabolism - Agrobacterium sp. 33MFTa1.1
KEGG pathway agt00620
Organism: Agrobacterium sp. 33MFTa1.1 (Prokaryotes > Bacteria > Alphaproteobacteria > Agrobacterium)
The steps and any description are KEGG's general ones. This genome's genes are matched to them by orthology.
Class: Metabolism > Carbohydrate metabolism

[Pyruvate oxidation, pyruvate => acetyl-CoA (module M00307, complete in this genome)]
Step 1: Pyruvate + Thiamin diphosphate => 2-(alpha-Hydroxyethyl)thiamine diphosphate. Pyruvate + Thiamin diphosphate <=> 2-(alpha-Hydroxyethyl)thiamine diphosphate + CO2 (R00014, EC 1.2.4.1). Catalysed by pyruvate dehydrogenase E1 component subunit alpha: pdhA (EYD00_05240); pyruvate dehydrogenase E1 component subunit beta: EYD00_05245.
Step 2: 2-(alpha-Hydroxyethyl)thiamine diphosphate + Enzyme N6-(lipoyl)lysine <=> [Dihydrolipoyllysine-residue acetyltransferase] S-acetyldihydrolipoyllysine + Thiamin diphosphate (R03270, EC 1.2.4.1). Catalysed by pyruvate dehydrogenase E1 component subunit alpha: pdhA; pyruvate dehydrogenase E1 component subunit beta: EYD00_05245.
Step 3: [Dihydrolipoyllysine-residue acetyltransferase] S-acetyldihydrolipoyllysine <=> Acetyl-CoA + Enzyme N6-(dihydrolipoyl)lysine. Acetyl-CoA + Enzyme N6-(dihydrolipoyl)lysine <=> CoA + [Dihydrolipoyllysine-residue acetyltransferase] S-acetyldihydrolipoyllysine (R02569, EC 2.3.1.12). Catalysed by pyruvate dehydrogenase E2 component (dihydrolipoyllysine-residue acetyltransferase): EYD00_05250.
  Alternative to steps 1-3: Pyruvate => Acetyl-CoA. Pyruvate + CoA + NAD+ <=> Acetyl-CoA + CO2 + NADH + H+ (R00209, EC 1.2.1.104). Catalysed by pyruvate dehydrogenase E1 component subunit alpha: pdhA; pyruvate dehydrogenase E1 component subunit beta: EYD00_05245; dihydrolipoyl dehydrogenase: lpdA (EYD00_05260), EYD00_11240; pyruvate dehydrogenase E2 component (dihydrolipoyllysine-residue acetyltransferase): EYD00_05250.
Step 4: Enzyme N6-(dihydrolipoyl)lysine <=> Enzyme N6-(lipoyl)lysine. Enzyme N6-(dihydrolipoyl)lysine + NAD+ <=> Enzyme N6-(lipoyl)lysine + NADH + H+ (R07618, EC 1.8.1.4). Catalysed by dihydrolipoyl dehydrogenase: lpdA, EYD00_11240.

[CAM (Crassulacean acid metabolism), light (module M00169, complete in this genome)]
Step 1: (S)-Malate <=> Pyruvate + CO2. (S)-Malate + NADP+ <=> Pyruvate + CO2 + NADPH + H+ (R00216, EC 1.1.1.40). Catalysed by malate dehydrogenase (oxaloacetate-decarboxylating)(NADP+): EYD00_20990, EYD00_06300.
Step 2: Pyruvate <=> Phosphoenolpyruvate. ATP + Pyruvate + Orthophosphate <=> AMP + Phosphoenolpyruvate + Diphosphate (R00206, EC 2.7.9.1). Catalysed by pyruvate, orthophosphate dikinase: EYD00_02260.

[Further reactions]
  Oxaloacetate <=> (S)-Malate. (S)-Malate + NAD+ <=> Oxaloacetate + NADH + H+ (R00342, EC 1.1.1.37). Catalysed by malate dehydrogenase: mdh (EYD00_11275).
  Phosphoenolpyruvate => Pyruvate. ATP + Pyruvate <=> ADP + Phosphoenolpyruvate (R00200, EC 2.7.1.40). Catalysed by pyruvate kinase: pyk (EYD00_17250).
  Acetate <=> Acetyl adenylate. ATP + Acetate <=> Diphosphate + Acetyl adenylate (R00316, EC 6.2.1.1). Catalysed by acetyl-CoA synthetase: acs (EYD00_11810).
  Acetyl adenylate <=> Acetyl-CoA. Acetyl adenylate + CoA <=> AMP + Acetyl-CoA (R00236, EC 6.2.1.1). Catalysed by acetyl-CoA synthetase: acs.
  Acetyl-CoA => Acetoacetyl-CoA. 2 Acetyl-CoA <=> CoA + Acetoacetyl-CoA (R00238, EC 2.3.1.9). Catalysed by acetyl-CoA C-acetyltransferase: EYD00_00680, EYD00_10730, EYD00_11930.
  Acetyl-CoA => (S)-Malate. (S)-Malate + CoA <=> Acetyl-CoA + H2O + Glyoxylate (R00472, EC 2.3.3.9). Catalysed by malate synthase: EYD00_12500.
  Pyruvate => Oxaloacetate. ATP + Pyruvate + HCO3- <=> ADP + Orthophosphate + Oxaloacetate (R00344, EC 6.4.1.1). Catalysed by pyruvate carboxylase: pyc (EYD00_11725).
  Acetate <=> Acetyl-CoA. Succinyl-CoA + Acetate <=> Acetyl-CoA + Succinate (R10343, EC 2.8.3.18). Catalysed by succinyl-CoA:acetate CoA-transferase: EYD00_00355.
  Acetyl-CoA => Malonyl-CoA. ATP + Acetyl-CoA + HCO3- <=> ADP + Orthophosphate + Malonyl-CoA (R00742, EC 6.4.1.2). Catalysed by acetyl-CoA carboxylase, biotin carboxylase subunit: accC (EYD00_04885); acetyl-CoA carboxylase carboxyl transferase subunit alpha: EYD00_16865; acetyl-CoA carboxylase carboxyl transferase subunit beta: EYD00_12360; acetyl-CoA carboxylase biotin carboxyl carrier protein: EYD00_04890; acetyl-CoA/propionyl-CoA/long-chain acyl-CoA carboxylase, biotin carboxylase, biotin carboxyl carrier protein: EYD00_18585.
  Acetyl-CoA => alpha-Isopropylmalate. alpha-Isopropylmalate + CoA <=> Acetyl-CoA + 3-Methyl-2-oxobutanoic acid + H2O (R01213, EC 2.3.3.13). Catalysed by 2-isopropylmalate synthase: leuA (EYD00_09390), leuA (EYD00_17695).
  (R)-Lactate => Pyruvate. (R)-Lactate + 2 Ferricytochrome c <=> Pyruvate + 2 Ferrocytochrome c + 2 H+ (R00197, EC 1.1.2.4). Catalysed by D-lactate dehydrogenase (cytochrome): EYD00_15555, EYD00_08420.
  (R)-Lactate <=> Pyruvate. (R)-Lactate + NAD+ <=> Pyruvate + NADH + H+ (R00704, EC 1.1.1.28). Catalysed by D-lactate dehydrogenase: EYD00_18805.
  Oxaloacetate <=> Phosphoenolpyruvate. ATP + Oxaloacetate <=> ADP + Phosphoenolpyruvate + CO2 (R00341, EC 4.1.1.49). Catalysed by phosphoenolpyruvate carboxykinase (ATP): EYD00_12435.
  Phosphoenolpyruvate => Pyruvate. Nucleoside triphosphate + Pyruvate <=> NDP + Phosphoenolpyruvate (R02320, EC 2.7.1.40). Catalysed by pyruvate kinase: pyk.
  (S)-Malate <=> Fumarate. (S)-Malate <=> Fumarate + H2O (R01082, EC 4.2.1.2). Catalysed by fumarate hydratase, class II: fumC (EYD00_06160).
  (S)-Malate <=> Oxaloacetate. (S)-Malate + FAD <=> Oxaloacetate + FADH2 (R01257, EC 1.1.5.4). Catalysed by malate dehydrogenase (quinone): mqo (EYD00_02310).
  (S)-Lactate => Pyruvate. (S)-Lactate + 2 Ferricytochrome c <=> Pyruvate + 2 Ferrocytochrome c + 2 H+ (R00196, EC 1.1.2.3). Catalysed by L-lactate dehydrogenase (cytochrome): EYD00_18800, EYD00_09660.
  Ethanol <=> Acetaldehyde. Ethanol + NADP+ <=> Acetaldehyde + NADPH + H+ (R00746, EC 1.1.1.2). Catalysed by alcohol dehydrogenase (NADP+): EYD00_08270, EYD00_05880.
  Acetaldehyde <=> Acetate. Acetaldehyde + NAD+ + H2O <=> Acetate + NADH + H+ (R00710, EC 1.2.1.3). Catalysed by aldehyde dehydrogenase (NAD+): EYD00_24075, EYD00_20665, EYD00_23190.
  Acetaldehyde <=> Acetate. Acetaldehyde + NADP+ + H2O <=> Acetate + NADPH + H+ (R00711, EC 1.2.1.-). Catalysed by aldehyde dehydrogenase: EYD00_09185.
  Ethanol <=> Acetaldehyde. Ethanol + NAD+ <=> Acetaldehyde + NADH + H+ (R00754, EC 1.1.1.1). Catalysed by S-(hydroxymethyl)glutathione dehydrogenase / alcohol dehydrogenase: EYD00_06410; alcohol dehydrogenase, propanol-preferring: adhP (EYD00_01345).
  (R)-S-Lactoylglutathione => (R)-Lactate. (R)-S-Lactoylglutathione + H2O <=> Glutathione + (R)-Lactate (R01736, EC 3.1.2.6). Catalysed by hydroxyacylglutathione hydrolase: gloB (EYD00_16785), EYD00_09080.
  (R)-Lactaldehyde <=> Methylglyoxal. (R)-Lactaldehyde + NAD+ <=> Methylglyoxal + NADH + H+ (R02527, EC 1.1.1.79). Catalysed by glyoxylate/hydroxypyruvate reductase: EYD00_20675, EYD00_19535.
  (R)-S-Lactoylglutathione <=> Methylglyoxal. (R)-S-Lactoylglutathione <=> Glutathione + Methylglyoxal (R02530, EC 4.4.1.5). Catalysed by lactoylglutathione lyase: EYD00_10310, EYD00_07075.

[Modules complete in this genome]
  Pyruvate oxidation, pyruvate => acetyl-CoA (M00307)
  CAM (Crassulacean acid metabolism), light (M00169)
